# Fatty acid degradation - Fructilactobacillus fructivorans
KEGG pathway lfv00071
Organism: Fructilactobacillus fructivorans (Prokaryotes > Bacteria > Bacilli > Fructilactobacillus)
Projected from a reference pathway through KEGG orthologs, so not all of it need apply to this organism.
Class: Metabolism > Lipid metabolism

## Reactions
(S)-3-Hydroxyhexadecanoyl-CoA <=> 3-Oxopalmitoyl-CoA. (S)-3-Hydroxyhexadecanoyl-CoA + NAD+ <=> 3-Oxopalmitoyl-CoA + NADH + H+ (R04737, EC 1.1.1.35). Catalysed by 3-hydroxyacyl-CoA dehydrogenase: LF543_05005.
(S)-3-Hydroxytetradecanoyl-CoA <=> 3-Oxotetradecanoyl-CoA. (S)-3-Hydroxytetradecanoyl-CoA + NAD+ <=> 3-Oxotetradecanoyl-CoA + NADH (R04739, EC 1.1.1.35). Catalysed by 3-hydroxyacyl-CoA dehydrogenase: LF543_05005.
(S)-3-Hydroxydodecanoyl-CoA <=> 3-Oxododecanoyl-CoA. (S)-3-Hydroxydodecanoyl-CoA + NAD+ <=> 3-Oxododecanoyl-CoA + NADH + H+ (R04741, EC 1.1.1.35). Catalysed by 3-hydroxyacyl-CoA dehydrogenase: LF543_05005.
(S)-Hydroxydecanoyl-CoA <=> 3-Oxodecanoyl-CoA. (S)-Hydroxydecanoyl-CoA + NAD+ <=> 3-Oxodecanoyl-CoA + NADH + H+ (R04743, EC 1.1.1.35). Catalysed by 3-hydroxyacyl-CoA dehydrogenase: LF543_05005.
(S)-3-Hydroxyoctanoyl-CoA <=> 3-Oxooctanoyl-CoA. (S)-3-Hydroxyoctanoyl-CoA + NAD+ <=> 3-Oxooctanoyl-CoA + NADH + H+ (R04745, EC 1.1.1.35). Catalysed by 3-hydroxyacyl-CoA dehydrogenase: LF543_05005.
(S)-Hydroxyhexanoyl-CoA <=> 3-Oxohexanoyl-CoA. (S)-Hydroxyhexanoyl-CoA + NAD+ <=> 3-Oxohexanoyl-CoA + NADH + H+ (R04748, EC 1.1.1.35). Catalysed by 3-hydroxyacyl-CoA dehydrogenase: LF543_05005.
3-Oxohexanoyl-CoA <=> Butanoyl-CoA + Acetyl-CoA. Acetyl-CoA + Butanoyl-CoA <=> CoA + 3-Oxohexanoyl-CoA (R01177, EC 2.3.1.9). Catalysed by acetyl-CoA C-acetyltransferase: LF543_06525.
(S)-3-Hydroxybutanoyl-CoA <=> Acetoacetyl-CoA. (S)-3-Hydroxybutanoyl-CoA + NAD+ <=> Acetoacetyl-CoA + NADH + H+ (R01975, EC 1.1.1.35). Catalysed by 3-hydroxyacyl-CoA dehydrogenase: LF543_05005.
Acetoacetyl-CoA <=> Acetyl-CoA. 2 Acetyl-CoA <=> CoA + Acetoacetyl-CoA (R00238, EC 2.3.1.9). Catalysed by acetyl-CoA C-acetyltransferase: LF543_06525.
Primary alcohol <=> Aldehyde. Primary alcohol + NAD+ <=> Aldehyde + NADH + H+ (R00623, EC 1.1.1.1). Catalysed by alcohol dehydrogenase: LF543_06685; acetaldehyde dehydrogenase / alcohol dehydrogenase: adhE (LF543_06285); alcohol dehydrogenase, propanol-preferring: adhP (LF543_01110), LF543_02360.
